NAD(+) biosynthesis in Coniosporium apollinis CBS 100218

Class: Cofactor biosynthesis. Proteins placed by automatic annotation (unreviewed entries).

Sub-pathway: NAD(+) from deamido-NAD(+) (L-Gln route)
Step 1 of 1: NAD(+) synthase (glutamine-hydrolyzing) (EC 6.3.5.1). Genes: W97_02216 (R7YM54)
  deamido-NAD(+) + L-glutamine + ATP + H2O = L-glutamate + AMP + diphosphate + NAD(+) + H(+) [RHEA:24384]

Sub-pathway: nicotinate D-ribonucleotide from nicotinate
Step 1 of 1: nicotinate phosphoribosyltransferase (EC 6.3.4.21). Genes: W97_01671 (R7YKV7)
  5-phospho-alpha-D-ribose 1-diphosphate + nicotinate + ATP + H2O = nicotinate beta-D-ribonucleotide + ADP + phosphate + diphosphate [RHEA:36163]

Sub-pathway: quinolinate from L-kynurenine
Step 1 of 3: kynurenine 3-monooxygenase (EC 1.14.13.9). Genes: BNA4 (W97_01874, R7YL80)
  L-kynurenine + NADPH + O2 + H(+) = 3-hydroxy-L-kynurenine + NADP(+) + H2O [RHEA:20545]
Step 2 of 3: kynureninase (EC 3.7.1.3). Genes: BNA5 (W97_07027, R7Z0T4)
  3-hydroxy-L-kynurenine + H2O = 3-hydroxyanthranilate + L-alanine + H(+) [RHEA:25143]
  L-kynurenine + H2O = anthranilate + L-alanine + H(+) [RHEA:16813]
Step 3 of 3: 3-hydroxyanthranilate 3,4-dioxygenase (EC 1.13.11.6). Genes: BNA1 (W97_01265, R7YKA0)
  3-hydroxyanthranilate + O2 = (2Z,4Z)-2-amino-3-carboxymuconate 6-semialdehyde [RHEA:17953]

Sub-pathway: nicotinate D-ribonucleotide from quinolinate
Step 1 of 1: nicotinate-nucleotide diphosphorylase (carboxylating) (EC 2.4.2.19). Genes: W97_08222 (R7Z4L3)
  nicotinate beta-D-ribonucleotide + CO2 + diphosphate = quinolinate + 5-phospho-alpha-D-ribose 1-diphosphate + 2 H(+) [RHEA:12733]
